Cofactor and Prosthetic Group Biosynthesis in Paenibacillus mucilaginosus 3016
Subsystem of EMBL GEMs Paenibacillus mucilaginosus 3016, a genome-scale metabolic model of Paenibacillus mucilaginosus 3016. It holds 108 reactions and 107 genes.
The model file names no subsystems; reactions are grouped by the subsystem or pathway that their identifiers have in BiGG, VMH, KEGG or MetaCyc, so a group may be only a fragment of its pathway.

- Apoprotein + Coenzyme A => Acyl carrier protein + H+ + Adenosine 3',5'-bisphosphate in the cytosol. Acyl-carrier protein synthase (EC 2.7.8.7), encoded by WP_014368318.1.
- Chorismate + L-Glutamine => 4-amino-4-deoxychorismate + L-Glutamate in the cytosol. 4-amino-4-deoxychorismate synthase (EC 2.6.1.85), encoded by WP_013921206.1 and WP_013921207.1.
- 4-amino-4-deoxychorismate => 4-Aminobenzoate + H+ + Pyruvate in the cytosol. 4-aminobenzoate synthase (EC 4.1.3.38), encoded by WP_013920035.1 or WP_014372575.1.
- 4-Aminobenzoate + 6-hydroxymethyl-dihydropterin pyrophosphate => Dihydropteroate + Diphosphate in the cytosol. Dihydropteroate synthase (EC 2.5.1.15), encoded by WP_013921204.1.
- ATP + Dihydropteroate + L-Glutamate => ADP + 7,8-Dihydrofolate + H+ + Phosphate in the cytosol. Dihydrofolate synthase (EC 6.3.2.17), encoded by WP_013920121.1.
- 7,8-Dihydrofolate + H+ + Nicotinamide adenine dinucleotide phosphate - reduced <=> Nicotinamide adenine dinucleotide phosphate + 5,6,7,8-Tetrahydrofolate in the cytosol. Dihydrofolate reductase (EC 1.5.1.3), encoded by WP_013914711.1.
- Glyceraldehyde 3-phosphate + H+ + Pyruvate => CO2 + 1-deoxy-D-xylulose 5-phosphate in the cytosol. 1-deoxy-D-xylulose 5-phosphate synthase (EC 2.2.1.7), no gene assigned.
- 1-deoxy-D-xylulose 5-phosphate + H+ + Nicotinamide adenine dinucleotide phosphate - reduced => 2-C-methyl-D-erythritol 4-phosphate + Nicotinamide adenine dinucleotide phosphate in the cytosol. 1-deoxy-D-xylulose reductoisomerase (EC 1.1.1.267), no gene assigned.
- 2-C-methyl-D-erythritol 4-phosphate + CTP + H+ => 4-(cytidine 5'-diphospho)-2-C-methyl-D-erythritol + Diphosphate in the cytosol. 2-C-methyl-D-erythritol 4-phosphate cytidylyltransferase (EC 2.7.7.60), encoded by WP_014372569.1.
- 4-(cytidine 5'-diphospho)-2-C-methyl-D-erythritol + ATP => 2-phospho-4-(cytidine 5'-diphospho)-2-C-methyl-D-erythritol + ADP + H+ in the cytosol. 4-(cytidine 5'-diphospho)-2-C-methyl-D-erythritol kinase (EC 2.7.1.148), no gene assigned.
- 2-phospho-4-(cytidine 5'-diphospho)-2-C-methyl-D-erythritol => 2-C-methyl-D-erythritol 2,4-cyclodiphosphate + CMP in the cytosol. 2-C-methyl-D-erythritol 2,4-cyclodiphosphate synthase (EC 4.6.1.12), encoded by WP_013921188.1.
- 2-C-methyl-D-erythritol 2,4-cyclodiphosphate + Nicotinamide adenine dinucleotide - reduced => 1-hydroxy-2-methyl-2-(E)-butenyl 4-diphosphate + H2O + Nicotinamide adenine dinucleotide in the cytosol. 2C-methyl-D-erythritol 2,4 cyclodiphosphate dehydratase, encoded by WP_013920146.1 or WP_014368914.1.
- H+ + 1-hydroxy-2-methyl-2-(E)-butenyl 4-diphosphate + Nicotinamide adenine dinucleotide - reduced => Dimethylallyl diphosphate + H2O + Nicotinamide adenine dinucleotide in the cytosol. 1-hydroxy-2-methyl-2-(E)-butenyl 4-diphosphate reductase (dmpp) (EC 1.17.1.2), encoded by WP_013916483.1 or WP_013920414.1.
- Dimethylallyl diphosphate + Isopentenyl diphosphate => Geranyl diphosphate + Diphosphate in the cytosol. Dimethylallyltranstransferase (EC 2.5.1.1), encoded by WP_014369999.1.
- Geranyl diphosphate + Isopentenyl diphosphate => Farnesyl diphosphate + Diphosphate in the cytosol. Geranyltranstransferase (EC 2.5.1.10), encoded by WP_014369999.1 or WP_014370111.1.
- Farnesyl diphosphate + 5 Isopentenyl diphosphate => All-trans-Octaprenyl diphosphate + 5 Diphosphate in the cytosol. Octaprenyl pyrophosphate synthase (EC 2.5.1.90), no gene assigned.
- 1,4-Dihydroxy-2-naphthoate + H+ + All-trans-Octaprenyl diphosphate => 2-Demethylmenaquinol 8 + CO2 + Diphosphate in the cytosol. 1,4-dihydroxy-2-naphthoate octaprenyltransferase (EC 2.5.1.74), encoded by WP_013916503.1 and WP_014370039.1.
- 2-Demethylmenaquinol 8 + S-Adenosyl-L-methionine => S-Adenosyl-L-homocysteine + H+ + Menaquinol 8 in the cytosol. S-adenosylmethione:2-demthylmenaquinole methyltransferase (menaquinone 8) (EC 2.1.1.163), encoded by WP_013914556.1 or WP_014368232.1.
- Isopentenyl diphosphate <=> Dimethylallyl diphosphate in the cytosol. Isopentenyl-diphosphate D-isomerase (EC 5.3.3.2), encoded by WP_013916484.1 or WP_014370318.1.
- H+ + 1-hydroxy-2-methyl-2-(E)-butenyl 4-diphosphate + Nicotinamide adenine dinucleotide - reduced => H2O + Isopentenyl diphosphate + Nicotinamide adenine dinucleotide in the cytosol. 1-hydroxy-2-methyl-2-(E)-butenyl 4-diphosphate reductase (ipdp) (EC 1.17.1.2), encoded by WP_013916483.1 or WP_013920414.1.
- 1-deoxy-D-xylulose 5-phosphate + Nicotinamide adenine dinucleotide + O-Phospho-4-hydroxy-L-threonine => CO2 + H+ + 2 H2O + Nicotinamide adenine dinucleotide - reduced + Pyridoxine 5'-phosphate + Phosphate in the cytosol. Pyridoxine 5'-phosphate synthase, encoded by WP_013918895.1.
- O2 + Pyridoxine 5'-phosphate => Hydrogen peroxide + Pyridoxal 5'-phosphate in the cytosol. Pyridoxine 5'-phosphate oxidase (EC 1.4.3.5), encoded by WP_014370395.1.
- L-Alanine + Pyridoxal 5'-phosphate => Pyridoxamine 5'-phosphate + Pyruvate in the cytosol. Alanine transaminase, no gene assigned.
- H2O + O2 + Pyridoxamine 5'-phosphate => Hydrogen peroxide + Ammonium + Pyridoxal 5'-phosphate in the cytosol. Pyridoxamine 5'-phosphate oxidase (EC 1.4.3.5), encoded by WP_014370395.1.
- H2O + Pyridoxine 5'-phosphate => Phosphate + Pyridoxine in the cytosol. Pyridoxine 5-phosphate phosphatase (EC 3.1.3.74), encoded by WP_013914685.1.
- ATP + L-Cysteine + 1-deoxy-D-xylulose 5-phosphate + L-Tyrosine => 4-Methyl-5-(2-phosphoethyl)-thiazole + L-Alanine + AMP + CO2 + H+ + H2O + Diphosphate + 4-Hydroxy-benzyl alcohol in the cytosol. Thiazole phosphate synthesis, encoded by WP_014369240.1 or (WP_013920057.1 and WP_014371654.1).
- 2-Methyl-4-amino-5-hydroxymethylpyrimidine diphosphate + 4-Methyl-5-(2-phosphoethyl)-thiazole + H+ => Diphosphate + Thiamin monophosphate in the cytosol. Thiamine-phosphate diphosphorylase (EC 2.5.1.3), encoded by WP_013917616.1.
- ATP + Thiamin monophosphate => ADP + Thiamine diphosphate in the cytosol. Thiamine-phosphate kinase (EC 2.7.4.16), encoded by WP_013920992.1.
- H2O + Thiamine diphosphate => H+ + Phosphate + Thiamin monophosphate in the cytosol. Thiamin pyrophosphatase (EC 3.6.1.15), encoded by WP_014369856.1.
- 2 H2O + Thiamine diphosphate => H+ + 2 Phosphate + Thiamin in the cytosol. Acidphosphatase (EC 3.1.3.2), no gene assigned.
- ATP + Thiamin => ADP + H+ + Thiamin monophosphate in the cytosol. Thiamine kinase (EC 2.7.1.89), encoded by WP_014369472.1.
- ATP + Dehydroglycine + 1-deoxy-D-xylulose 5-phosphate + H+ + IscS with bound sulfur + Nicotinamide adenine dinucleotide phosphate - reduced => 4-Methyl-5-(2-phosphoethyl)-thiazole + AMP + CO2 + 2 H2O + IscS sulfur acceptor protein + Nicotinamide adenine dinucleotide phosphate + Diphosphate in the cytosol. Thiazole phosphate synthesis, no gene assigned.
- L-Cysteine + IscS sulfur acceptor protein => L-Alanine + IscS with bound sulfur in the cytosol. ISC Cysteine desulfuration, encoded by WP_014652500.1.
- [2Fe-1S] desulfurated iron-sulfur cluster + IscS with bound sulfur + IscU scaffold protein => 4 H+ + IscS sulfur acceptor protein + IscU with bound [2Fe-2S] cluster in the cytosol. ISC [2Fe-2S] regeneration, encoded by (WP_013917428.1 and WP_014652500.1) or (WP_014368958.1 and WP_014652500.1).
- Flavin adenine dinucleotide reduced + 2 Fe2+ + 2 IscS with bound sulfur + IscU with bound [2Fe-2S] cluster => Flavin adenine dinucleotide oxidized + 6 H+ + 2 IscS sulfur acceptor protein + IscU with two bound [2Fe-2S] clusters in the cytosol. ISC [2Fe-2S] Synthesis II, encoded by WP_013917428.1 and WP_014652500.1.
- Flavin adenine dinucleotide reduced + 2 H+ + IscU with two bound [2Fe-2S] clusters => Flavin adenine dinucleotide oxidized + IscU with bound [4Fe-4S] cluster in the cytosol. ISC [4Fe-4S] Reduction, encoded by WP_014368958.1 or (WP_013917428.1 and WP_014652500.1).
- 4 H+ + IscU with bound [4Fe-4S] cluster => [4Fe-4S] iron-sulfur cluster + IscU scaffold protein in the cytosol. ISC [4Fe-4S] Transfer, encoded by (WP_013917428.1 and WP_014652500.1) or (WP_013917433.1 and WP_014368958.1).
- 2 [4Fe-4S] iron-sulfur cluster + 2 H+ + Hydrogen peroxide => 2 [3Fe-4S] damaged iron-sulfur cluster + 2 Fe3+ + 2 H2O in the cytosol. Iron-sulfur cluster damage (peroxide, spontaneous), spontaneous (no gene).
- [3Fe-4S] damaged iron-sulfur cluster + Fe2+ => [4Fe-4S] iron-sulfur cluster in the cytosol. Iron-sulfur cluster repair, encoded by WP_014371034.1.
- [4Fe-4S] iron-sulfur cluster + 2 S-Adenosyl-L-methionine + H+ + Nicotinamide adenine dinucleotide + Octanoate (protein bound) => [2Fe-2S] iron-sulfur cluster + 2 5'-Deoxyadenosine + 2 Fe2+ + Lipoate (protein bound) + 2 L-Methionine + Nicotinamide adenine dinucleotide - reduced in the cytosol. Lipoate synthase, encoded by WP_013917323.1.
- [2Fe-2S] iron-sulfur cluster + S-Adenosyl-L-methionine + Dethiobiotin => [2Fe-1S] desulfurated iron-sulfur cluster + Biotin + 5'-Deoxyadenosine + H+ + L-Methionine in the cytosol. Biotin synthase, no gene assigned.
- Dethiobiotin + 2 Sulfur <=> Biotin + Hydrogen sulfide in the cytosol. Biotin synthase (EC 2.8.1.6), no gene assigned.
- 5'-Deoxyadenosine + H2O => 5'-deoxyribose + Adenine in the cytosol. 5'-deoxyadenosine nuclosidase, no gene assigned.
- Fe2+ + Protoporphyrin => 2 H+ + Protoheme in the cytosol. Ferrochelatase (EC 4.99.1.1), encoded by WP_014652537.1.
- Fe2+ + Sirohydrochlorin => 3 H+ + Siroheme in the cytosol. Sirohydrochlorin ferrochelatase (EC 4.99.1.4), encoded by WP_014371968.1.
- 4 H+ + IscU with bound [2Fe-2S] cluster => [2Fe-2S] iron-sulfur cluster + IscU scaffold protein in the cytosol. ISC [2Fe-2S] Transfer, encoded by (WP_013917428.1 and WP_014652500.1) or (WP_013917433.1 and WP_014368958.1).
- ATP + L-Glutamate + TRNA (Glu) => AMP + L-Glutamyl-tRNA(Glu) + Diphosphate in the cytosol. Glutamyl-tRNA synthetase (EC 6.1.1.24), encoded by WP_014372536.1 or WP_014372718.1.
- L-Glutamyl-tRNA(Glu) + H+ + Nicotinamide adenine dinucleotide phosphate - reduced => L-Glutamate 1-semialdehyde + Nicotinamide adenine dinucleotide phosphate + TRNA (Glu) in the cytosol. Glutamyl-tRNA reductase (EC 1.2.1.70), encoded by WP_013920137.1.
- L-Glutamate 1-semialdehyde <=> 5-Amino-4-oxopentanoate in the cytosol. Glutamate-1-semialdehyde aminotransferase (EC 5.4.3.8), encoded by WP_013920128.1 or WP_014368342.1.
- 2 5-Amino-4-oxopentanoate => H+ + 2 H2O + Porphobilinogen in the cytosol. Porphobilinogen synthase (EC 4.2.1.24), encoded by WP_014371965.1.
- H2O + 4 Porphobilinogen => Hydroxymethylbilane + 4 Ammonium in the cytosol. Hydroxymethylbilane synthase (EC 4.3.1.8), encoded by WP_014371967.1.
- Hydroxymethylbilane => H2O + Uroporphyrinogen III in the cytosol. Uroporphyrinogen-III synthase (EC 4.2.1.75), encoded by WP_014371966.1.
- 2 S-Adenosyl-L-methionine + Uroporphyrinogen III => 2 S-Adenosyl-L-homocysteine + Dihydrosirohydrochlorin + H+ in the cytosol. Uroporphyrinogen methyltransferase (EC 2.1.1.107), encoded by WP_014371966.1 or WP_014371968.1.
- Dihydrosirohydrochlorin + Nicotinamide adenine dinucleotide => H+ + Nicotinamide adenine dinucleotide - reduced + Sirohydrochlorin in the cytosol. Sirohydrochlorin dehydrogenase (NAD) (EC 1.3.1.76), encoded by WP_014371968.1.
- 4 H+ + Uroporphyrinogen III => 4 CO2 + Coproporphyrinogen III in the cytosol. Uroporphyrinogen decarboxylase (uroporphyrinogen III) (EC 4.1.1.37), encoded by WP_014371964.1.
- Coproporphyrinogen III + 2 H+ + O2 => 2 CO2 + 2 H2O + Protoporphyrinogen IX in the cytosol. Coproporphyrinogen oxidase (O2 required) (EC 1.3.3.3), encoded by WP_014371674.1.
- 1.5 O2 + Protoporphyrinogen IX => 3 H2O + Protoporphyrin in the cytosol. Protoporphyrinogen oxidase (aerobic) (EC 1.3.3.4), encoded by WP_013913853.1 or WP_013917817.1 or WP_014371037.1.
- 2 S-Adenosyl-L-methionine + Coproporphyrinogen III => 2 CO2 + 2 5'-Deoxyadenosine + 2 L-Methionine + Protoporphyrinogen IX in the cytosol. Oxygen Independent coproporphyrinogen-III oxidase (EC 1.3.99.22), encoded by WP_014370480.1.
- L-Glutamate + 2-Oxo-3-hydroxy-4-phosphobutanoate <=> 2-Oxoglutarate + O-Phospho-4-hydroxy-L-threonine in the cytosol. O-Phospho-4-hydroxy-L-threonine:2-oxoglutarate aminotransferase (EC 2.6.1.52), no gene assigned.
- 2-Demethylmenaquinone 8 + S-Adenosyl-L-methionine => S-Adenosyl-L-homocysteine + H+ + Menaquinone 8 in the cytosol. S-adenosylmethione:2-demethylmenaquinone methyltransferase, encoded by WP_013920841.1.
- L-Aspartate + H+ => Beta-Alanine + CO2 in the cytosol. Aspartate 1-decarboxylase (EC 4.1.1.15), encoded by WP_013916545.1 or WP_014372316.1.
- Beta-Alanine + ATP + (R)-Pantoate => AMP + H+ + (R)-Pantothenate + Diphosphate in the cytosol. Pantothenate synthase (EC 6.3.2.1), encoded by WP_013916544.1.
- ATP + (R)-Pantothenate => D-4'-Phosphopantothenate + ADP + H+ in the cytosol. Pantothenate kinase (EC 2.7.1.33), encoded by WP_013916810.1 or WP_013921211.1.
- L-Aspartate + Fumarate => H+ + Iminoaspartate + Succinate in the cytosol. L-aspartate oxidase (EC 1.5.99), encoded by WP_014372041.1.
- Dihydroxyacetone phosphate + Iminoaspartate => 2 H2O + Phosphate + Quinolinate in the cytosol. Quinolinate synthase (EC 2.5.1.72), encoded by WP_013921214.1.
- 2 H+ + 5-Phospho-alpha-D-ribose 1-diphosphate + Quinolinate => CO2 + Nicotinate D-ribonucleotide + Diphosphate in the cytosol. Nicotinate-nucleotide diphosphorylase (carboxylating) (EC 2.4.2.19), encoded by WP_013921212.1.
- D-Ribulose 5-phosphate => 3,4-dihydroxy-2-butanone 4-phosphate + Formate + H+ in the cytosol. 3,4-Dihydroxy-2-butanone-4-phosphate synthase (EC 4.1.99.12), encoded by WP_013916448.1 or WP_014369194.1.
- 4-(1-D-Ribitylamino)-5-aminouracil + 3,4-dihydroxy-2-butanone 4-phosphate => 6,7-Dimethyl-8-(1-D-ribityl)lumazine + 2 H2O + Phosphate in the cytosol. Riboflavin synthase (EC 2.5.1.78), encoded by WP_013916449.1 or (WP_013916447.1 and WP_013916449.1).
- 2 6,7-Dimethyl-8-(1-D-ribityl)lumazine => 4-(1-D-Ribitylamino)-5-aminouracil + Riboflavin in the cytosol. Riboflavin synthase (EC 2.5.1.9), encoded by WP_013916447.1 and WP_013916449.1.
- H+ + Nicotinamide adenine dinucleotide phosphate - reduced + Riboflavin => Nicotinamide adenine dinucleotide phosphate + Reduced riboflavin in the cytosol. Flavin reductase (EC 1.5.1.41), encoded by WP_014371151.1.
- ATP + Riboflavin => ADP + FMN + H+ in the cytosol. Riboflavin kinase (EC 2.7.1.26), encoded by WP_013916789.1 or WP_013919443.1.
- ATP + FMN + H+ => Flavin adenine dinucleotide oxidized + Diphosphate in the cytosol. FMN adenylyltransferase (EC 2.7.7.2), encoded by WP_013919443.1.
- FMN + H+ + Nicotinamide adenine dinucleotide - reduced => Reduced FMN + Nicotinamide adenine dinucleotide in the cytosol. FMN reductase (EC 1.5.1.42), encoded by WP_014368470.1 or WP_014370173.1.
- FMN + H+ + Nicotinamide adenine dinucleotide phosphate - reduced => Reduced FMN + Nicotinamide adenine dinucleotide phosphate in the cytosol. FMN reductase (EC 1.5.1.39), encoded by WP_014370173.1.
- H+ + O-Succinylbenzoyl-CoA => 1,4-dihydroxy-2-napthoyl-CoA + H2O in the cytosol. 1,4-dihydroxy-2-napthoyl-CoA synthase, no gene assigned.
- 1,4-dihydroxy-2-napthoyl-CoA + H2O => Coenzyme A + 1,4-Dihydroxy-2-naphthoate + H+ in the cytosol. 1,4-dihydroxy-2-napthoyl-CoA thioesterase, encoded by WP_041619064.1.
- D-Erythrose 4-phosphate + H2O + Nicotinamide adenine dinucleotide <=> 4-Phospho-D-erythronate + 2 H+ + Nicotinamide adenine dinucleotide - reduced in the cytosol. Erythrose 4-phosphate dehydrogenase (EC 1.2.1.72), encoded by WP_014369596.1.
- 4-Phospho-D-erythronate + Nicotinamide adenine dinucleotide <=> H+ + Nicotinamide adenine dinucleotide - reduced + 2-Oxo-3-hydroxy-4-phosphobutanoate in the cytosol. Erythronate 4-phosphate (4per) dehydrogenase (EC 1.1.1.290), no gene assigned.
- Oxidized glutathione + H+ + Nicotinamide adenine dinucleotide phosphate - reduced <=> 2 Reduced glutathione + Nicotinamide adenine dinucleotide phosphate in the cytosol. Glutathione oxidoreductase (EC 1.8.1.7), no gene assigned.
- GTP + H2O => 2-Amino-4-hydroxy-6-(erythro-1,2,3-trihydroxypropyl)dihydropteridine triphosphate + Formate + H+ in the cytosol. GTP cyclohydrolase I (EC 3.5.4.16), encoded by WP_013914332.1 or WP_014372252.1.
- 2-Amino-4-hydroxy-6-(erythro-1,2,3-trihydroxypropyl)dihydropteridine triphosphate + H2O => Dihydroneopterin monophosphate + H+ + Diphosphate in the cytosol. Dihydroneopterin triphosphate pyrophosphatase (EC 3.6.1.67), encoded by WP_013915333.1 or WP_013917828.1 or WP_014369487.1 or WP_014372433.1.
- Dihydroneopterin monophosphate + H2O => Dihydroneopterin + Phosphate in the cytosol. Dihydroneopterin monophosphate dephosphorylase (EC 3.6.1.-), encoded by WP_013915333.1 or WP_013920290.1 or WP_013920670.1 or WP_014369487.1.
- Dihydroneopterin <=> 6-hydroxymethyl dihydropterin + Glycolaldehyde in the cytosol. Dihydroneopterin aldolase reversible (EC 4.1.2.25), encoded by WP_013919716.1.
- 6-hydroxymethyl dihydropterin + ATP => 6-hydroxymethyl-dihydropterin pyrophosphate + AMP + H+ in the cytosol. 6-hydroxymethyl-dihydropterin pyrophosphokinase (EC 2.7.6.3), no gene assigned.
- GTP + 3 H2O => 2,5-Diamino-6-(ribosylamino)-4-(3H)-pyrimidinone 5'-phosphate + Formate + 2 H+ + Diphosphate in the cytosol. GTP cyclohydrolase II (25drapp) (EC 3.5.4.25), encoded by WP_014369194.1.
- 2,5-Diamino-6-(ribosylamino)-4-(3H)-pyrimidinone 5'-phosphate + H+ + H2O => 5-Amino-6-(5'-phosphoribosylamino)uracil + Ammonium in the cytosol. Diaminohydroxyphosphoribosylaminopryrimidine deaminase (25drapp) (EC 3.5.4.26), encoded by WP_014370016.1.
- 5-Amino-6-(5'-phosphoribosylamino)uracil + H+ + Nicotinamide adenine dinucleotide phosphate - reduced => 5-Amino-6-(5'-phosphoribitylamino)uracil + Nicotinamide adenine dinucleotide phosphate in the cytosol. 5-amino-6-(5-phosphoribosylamino)uracil reductase (EC 1.1.1.193), encoded by WP_014370016.1.
- 5-Amino-6-(5'-phosphoribitylamino)uracil + H2O => 4-(1-D-Ribitylamino)-5-aminouracil + Phosphate in the cytosol. Pyrimidine phosphatase (EC 3.1.3.-), no gene assigned.
- ATP + GTP => AMP + Guanosine 3'-diphosphate 5'-triphosphate + H+ in the cytosol. GTP diphosphokinase (EC 2.7.6.5), encoded by WP_013915363.1 or WP_013920063.1.
- Guanosine 3'-diphosphate 5'-triphosphate + H2O => GTP + Diphosphate in the cytosol. Guanosine 3'-diphosphate 5'-triphosphate 3'-diphosphatase (EC 3.1.7.2), no gene assigned.
- 4-Methyl-5-(2-hydroxyethyl)-thiazole + ATP => 4-Methyl-5-(2-phosphoethyl)-thiazole + ADP + H+ in the cytosol. Hydroxyethylthiazole kinase (EC 2.7.1.50), encoded by WP_013919110.1.
- 4-Amino-5-hydroxymethyl-2-methylpyrimidine + ATP => 4-Amino-2-methyl-5-phosphomethylpyrimidine + ADP + H+ in the cytosol. Hydroxymethylpyrimidine kinase (ATP) (EC 2.7.1.49), encoded by WP_013915243.1 or WP_013917616.1.
- 4-Amino-2-methyl-5-phosphomethylpyrimidine + ATP => 2-Methyl-4-amino-5-hydroxymethylpyrimidine diphosphate + ADP in the cytosol. Phosphomethylpyrimidine kinase (EC 2.7.4.7), encoded by WP_013915243.1 or WP_013917616.1.
- 2-Methyl-4-amino-5-hydroxymethylpyrimidine diphosphate + H2O => 4-Amino-2-methyl-5-phosphomethylpyrimidine + H+ + Phosphate in the cytosol. 2-Methyl-4-amino-5-hydroxymethylpyrimidine diphosphatase, encoded by WP_013914685.1 or WP_014369856.1.
- 3-Methyl-2-oxobutanoate + H2O + 5,10-Methylenetetrahydrofolate => 2-Dehydropantoate + 5,6,7,8-Tetrahydrofolate in the cytosol. 3-methyl-2-oxobutanoate hydroxymethyltransferase (EC 2.1.2.11), no gene assigned.
- 2-Dehydropantoate + H+ + Nicotinamide adenine dinucleotide phosphate - reduced => Nicotinamide adenine dinucleotide phosphate + (R)-Pantoate in the cytosol. 2-dehydropantoate 2-reductase (EC 1.1.1.169), encoded by WP_014368423.1 or WP_014371643.1.
- H2O + Nicotinamide adenine dinucleotide => AMP + 2 H+ + NMN in the cytosol. NAD diphosphatase (EC 3.6.1.9), encoded by WP_013913992.1 or WP_014371236.1.
- ATP + H+ + NMN => Nicotinamide adenine dinucleotide + Diphosphate in the cytosol. Nicotinamide-nucleotide adenylyltransferase (EC 2.7.7.18), encoded by WP_013920638.1 or WP_014371688.1.
- ATP + Nicotinamide adenine dinucleotide => ADP + H+ + Nicotinamide adenine dinucleotide phosphate in the cytosol. NAD kinase (EC 2.7.1.23), encoded by WP_013917327.1.
- ATP + Deamino-NAD+ + Ammonium => AMP + H+ + Nicotinamide adenine dinucleotide + Diphosphate in the cytosol. NAD synthase (nh3) (EC 6.3.1.5), encoded by WP_014368316.1 or WP_016362939.1.
- H2O + Nicotinamide => Nicotinate + Ammonium in the cytosol. Nicotinamidase (EC 3.5.1.19), encoded by WP_013919152.1 or WP_013919352.1 or WP_014371245.1.
- ATP + H+ + Octanoate (n-C8:0) => AMP + Octanoate (protein bound) + Diphosphate in the cytosol. Octanoate non-lipoylated apo domain ligase, encoded by WP_014371147.1.
- N-((R)-4-Phosphopantothenoyl)-L-cysteine + H+ => CO2 + Pantetheine 4'-phosphate in the cytosol. Phosphopantothenoylcysteine decarboxylase (EC 4.1.1.36), encoded by WP_014371473.1.
- ATP + H+ + Pantetheine 4'-phosphate => Dephospho-CoA + Diphosphate in the cytosol. Pantetheine-phosphate adenylyltransferase (EC 2.7.7.3), encoded by WP_013919545.1.
- ATP + Dephospho-CoA => ADP + Coenzyme A + H+ in the cytosol. Dephospho-CoA kinase (EC 2.7.1.24), encoded by WP_013915030.1 or WP_013919990.1.
- ATP + Pyridoxal => ADP + H+ + Pyridoxal 5'-phosphate in the cytosol. Pyridoxal kinase (EC 2.7.1.35), no gene assigned.
- ATP + N Ribosylnicotinamide C11H15N2O5 => ADP + H+ + NMN in the cytosol. Ribosylnicotinamide kinase (EC 2.7.1.22), encoded by WP_013920638.1 or WP_014370521.1.
- S-Adenosyl-L-methionine + Nicotinamide adenine dinucleotide phosphate - reduced + L-Tyrosine => P-Cresol + 5'-Deoxyadenosine + Dehydroglycine + H+ + L-Methionine + Nicotinamide adenine dinucleotide phosphate in the cytosol. Tyrosine lyase (EC 4.1.99.19), encoded by WP_014368615.1.